Complex: Predicted complex DHX33-PSIP1
Organism: Homo sapiens
Complex Portal accession: CPX-13540

Components:
1. PSIP1 (PC4 and SFRS1-interacting protein, UniProt O75475)
2. DHX33 (ATP-dependent RNA helicase DHX33, UniProt Q9H6R0)

hu.MAP: huMAP3_01828.1
Evidence: machine learning method evidence used in automatic assertion (ECO:0008004)